Organism: Grantiella picta. Proteins placed by automatic annotation (unreviewed entries).

Sub-pathway: N-acetylputrescine from putrescine
Step 1 of 1: diamine N-acetyltransferase (EC 2.3.1.57). Genes: Sat1 (GRAPIC_R14270, A0A7K6DV63)
  an alkane-alpha,omega-diamine + acetyl-CoA = an N-acetylalkane-alpha,omega-diamine + CoA + H(+) [RHEA:11116]
  spermine + acetyl-CoA = N(1)-acetylspermine + CoA + H(+) [RHEA:33099]
  spermidine + acetyl-CoA = N(1)-acetylspermidine + CoA + H(+) [RHEA:28150]

Pathway: putrescine degradation (amine and polyamine degradation) in Grantiella picta.
